Target: Atp2a1
Organism: Rattus norvegicus (translated from human by orthology)
Evidence: text mining, prediction, high-throughput screens or automatic expansion of pathway diagrams; not curated as such by hand
Identifier: A0A8I5ZYV5

Text-mined or predicted regulation:
- E2f4 regulates transcription of Atp2a1 [HTRIdb, PAZAR, DoRothEA confidence D; PMID 17531812]
- Myog represses transcription of Atp2a1 [ExTRI, GEREDB; PMID 9405285]
- Transcription factors without a cited paper, each regulates transcription of Atp2a1: Egr1, Fos, Tfap2c, Tp53 [PAZAR, DoRothEA confidence D]; Esr2 [ReMap, DoRothEA confidence D]